A KEGG organism pathway
Organism: Corynebacterium geronticis (Prokaryotes > Bacteria > Actinomycetota > Corynebacterium)
The steps and any description are KEGG's general ones. This genome's genes are matched to them by orthology.

Reaction sequence 1
Step 1: Pyruvate => (S)-2-Acetolactate. (S)-2-Acetolactate + CO2 <=> 2 Pyruvate (R00226, EC 2.2.1.6). Catalysed by acetolactate synthase I/II/III large subunit: ilvB (CGERO_04845); acetolactate synthase I/III small subunit: ilvH (CGERO_04850).
Step 2: (S)-2-Acetolactate <=> 3-Hydroxy-3-methyl-2-oxobutanoic acid (R05071, EC 1.1.1.86). Catalysed by ketol-acid reductoisomerase: ilvC (CGERO_04855).
Step 3: 3-Hydroxy-3-methyl-2-oxobutanoic acid <=> (R)-2,3-Dihydroxy-3-methylbutanoate. (R)-2,3-Dihydroxy-3-methylbutanoate + NADP+ <=> 3-Hydroxy-3-methyl-2-oxobutanoic acid + NADPH + H+ (R04440, EC 1.1.1.86). Catalysed by ketol-acid reductoisomerase: ilvC.
- Alternative to steps 2-3: (S)-2-Acetolactate => (R)-2,3-Dihydroxy-3-methylbutanoate. (R)-2,3-Dihydroxy-3-methylbutanoate + NADP+ <=> (S)-2-Acetolactate + NADPH + H+ (R04439, EC 1.1.1.86). Catalysed by ketol-acid reductoisomerase: ilvC.
Step 4: (R)-2,3-Dihydroxy-3-methylbutanoate => 3-Methyl-2-oxobutanoic acid. (R)-2,3-Dihydroxy-3-methylbutanoate <=> 3-Methyl-2-oxobutanoic acid + H2O (R04441, EC 4.2.1.9). Catalysed by dihydroxy-acid dehydratase: ilvD (CGERO_04830).
Step 5: 3-Methyl-2-oxobutanoic acid => L-Valine. L-Valine + 2-Oxoglutarate <=> 3-Methyl-2-oxobutanoic acid + L-Glutamate (R01214, EC 2.6.1.42). Catalysed by branched-chain amino acid aminotransferase: ilvE (CGERO_07530).
Step 6: New starting compound: 2-Oxobutanoate => (S)-2-Aceto-2-hydroxybutanoate. Pyruvate + 2-Oxobutanoate <=> (S)-2-Aceto-2-hydroxybutanoate + CO2 (R08648, EC 2.2.1.6). Catalysed by acetolactate synthase I/II/III large subunit: ilvB; acetolactate synthase I/III small subunit: ilvH.
Step 7: (S)-2-Aceto-2-hydroxybutanoate <=> (R)-3-Hydroxy-3-methyl-2-oxopentanoate (R05069, EC 1.1.1.86). Catalysed by ketol-acid reductoisomerase: ilvC.
Step 8: (R)-3-Hydroxy-3-methyl-2-oxopentanoate <=> (R)-2,3-Dihydroxy-3-methylpentanoate. (R)-2,3-Dihydroxy-3-methylpentanoate + NADP+ <=> (R)-3-Hydroxy-3-methyl-2-oxopentanoate + NADPH + H+ (R05068, EC 1.1.1.86). Catalysed by ketol-acid reductoisomerase: ilvC.
Step 9: (R)-2,3-Dihydroxy-3-methylpentanoate => (S)-3-Methyl-2-oxopentanoic acid. (R)-2,3-Dihydroxy-3-methylpentanoate <=> (S)-3-Methyl-2-oxopentanoic acid + H2O (R05070, EC 4.2.1.9). Catalysed by dihydroxy-acid dehydratase: ilvD.
Step 10: (S)-3-Methyl-2-oxopentanoic acid => L-Isoleucine. L-Isoleucine + 2-Oxoglutarate <=> (S)-3-Methyl-2-oxopentanoic acid + L-Glutamate (R02199, EC 2.6.1.42). Catalysed by branched-chain amino acid aminotransferase: ilvE.

Reaction sequence 2
Step 1: 3-Methyl-2-oxobutanoic acid + Acetyl-CoA => alpha-Isopropylmalate. alpha-Isopropylmalate + CoA <=> Acetyl-CoA + 3-Methyl-2-oxobutanoic acid + H2O (R01213, EC 2.3.3.13). Catalysed by 2-isopropylmalate synthase: leuA (CGERO_10185).
Step 2: alpha-Isopropylmalate <=> (2R,3S)-3-Isopropylmalate. alpha-Isopropylmalate <=> 2-Isopropylmaleate + H2O (R03968, EC 4.2.1.33). Catalysed by 3-isopropylmalate/(R)-2-methylmalate dehydratase large subunit: leuC (CGERO_04950); 3-isopropylmalate/(R)-2-methylmalate dehydratase small subunit: leuD (CGERO_04955). Then: (2R,3S)-3-Isopropylmalate <=> 2-Isopropylmaleate + H2O (R04001, EC 4.2.1.33). Catalysed by 3-isopropylmalate/(R)-2-methylmalate dehydratase large subunit: leuC; 3-isopropylmalate/(R)-2-methylmalate dehydratase small subunit: leuD.
Step 3: (2R,3S)-3-Isopropylmalate => 4-Methyl-2-oxopentanoate. (2R,3S)-3-Isopropylmalate + NAD+ <=> (2S)-2-Isopropyl-3-oxosuccinate + NADH + H+ (R04426, EC 1.1.1.85). Catalysed by 3-isopropylmalate dehydrogenase: leuB (CGERO_04890). Then: 4-Methyl-2-oxopentanoate + CO2 <=> (2S)-2-Isopropyl-3-oxosuccinate (R01652). Non-enzymatic.

Reaction sequence 3 (genes listed for only part of it)
Step 1: Pyruvate => (R)-2-Methylmalate. Reaction R07399. No gene is listed for this step.
Step 2: (R)-2-Methylmalate => 2-Methylmaleate. (R)-2-Methylmalate <=> 2-Methylmaleate + H2O (R03896, EC 4.2.1.35). Catalysed by 3-isopropylmalate/(R)-2-methylmalate dehydratase large subunit: leuC; 3-isopropylmalate/(R)-2-methylmalate dehydratase small subunit: leuD.
Step 3: 2-Methylmaleate => D-erythro-3-Methylmalate. 2-Methylmaleate + H2O <=> D-erythro-3-Methylmalate (R03898, EC 4.2.1.35). Catalysed by 3-isopropylmalate/(R)-2-methylmalate dehydratase large subunit: leuC; 3-isopropylmalate/(R)-2-methylmalate dehydratase small subunit: leuD.
Step 4: D-erythro-3-Methylmalate => 2-Oxobutanoate. 2-Oxobutanoate + CO2 + NADH + H+ <=> D-erythro-3-Methylmalate + NAD+ (R00994, EC 1.1.1.85). Catalysed by 3-isopropylmalate dehydrogenase: leuB.

Further reactions
- L-Threonine => 2-Oxobutanoate. L-Threonine <=> 2-Oxobutanoate + Ammonia (R00996, EC 4.3.1.19). Catalysed by threonine dehydratase: ilvA (CGERO_07240).
- 3-Methyl-2-oxobutanoic acid <=> L-Valine. L-Valine + Pyruvate <=> 3-Methyl-2-oxobutanoic acid + L-Alanine (R01215, EC 2.6.1.66). Catalysed by alanine-synthesizing transaminase: alaA (CGERO_01185).
- L-Leucine <=> 4-Methyl-2-oxopentanoate. L-Leucine + 2-Oxoglutarate <=> 4-Methyl-2-oxopentanoate + L-Glutamate (R01090, EC 2.6.1.42). Catalysed by branched-chain amino acid aminotransferase: ilvE.

The pathway described above: Valine, leucine and isoleucine biosynthesis - Corynebacterium geronticis
KEGG pathway cgk00290
Class: Metabolism > Amino acid metabolism

Modules complete in this genome
- Valine/isoleucine biosynthesis, pyruvate => valine / 2-oxobutanoate => isoleucine (M00019)
- Isoleucine biosynthesis, threonine => 2-oxobutanoate => isoleucine (M00570)
- Leucine biosynthesis, 2-oxoisovalerate => 2-oxoisocaproate (M00432)
